# FLRT1
Organism: Ovis aries

Receptors in cell-cell communication lists:
ADGRL1: listed by ConnectomeDB2025; inferred from the human pair; PMID 22405201
ADGRL3: listed by ConnectomeDB2025; inferred from the human pair; PMID 22405201
UNC5B: listed by ConnectomeDB2025; inferred from the human pair; PMID 21673655, 26633812
UNC5C: listed by ConnectomeDB2025; inferred from the human pair; PMID 26633812
UNC5D: listed by ConnectomeDB2025; inferred from the human pair; PMID 26633812